A KEGG organism pathway
Organism: Metallosphaera javensis (Prokaryotes > Archaea > Thermoproteota > Metallosphaera)
The steps and any description are KEGG's general ones. This genome's genes are matched to them by orthology.

Reactions:
* Succinate + Quinone => Fumarate + Hydroquinone. Quinone + Succinate <=> Hydroquinone + Fumarate (R02164, EC 1.3.5.1). Catalysed by succinate dehydrogenase flavoprotein subunit: MjAS7_1443; succinate dehydrogenase iron-sulfur subunit: MjAS7_1442; succinate dehydrogenase cytochrome b subunit: MjAS7_1441; succinate dehydrogenase subunit D: MjAS7_1440.
* Ubiquinone + NADH + H+ => Ubiquinol + NAD+. Ubiquinone + NADH + H+ + 4 H+ <=> Ubiquinol + NAD+ + 4 H+ (R11945, EC 7.1.1.2). Catalysed by NADH-quinone oxidoreductase subunit A: MjAS7_0193; NADH-quinone oxidoreductase subunit B: MjAS7_0313; NADH-quinone oxidoreductase subunit C: MjAS7_0194; NADH-quinone oxidoreductase subunit D: MjAS7_0195; NADH-quinone oxidoreductase subunit H: MjAS7_0196; NADH-quinone oxidoreductase subunit I: MjAS7_0197; NADH-quinone oxidoreductase subunit J: MjAS7_0198; NADH-quinone oxidoreductase subunit K: MjAS7_0199; NADH-quinone oxidoreductase subunit N: MjAS7_0201; NADH-quinone oxidoreductase subunit L/M: MjAS7_0200.

Other genes on the map:
* MjAS7_0303: protoheme IX farnesyltransferase [K02257; EC 2.5.1.141]
* MjAS7_1209: heme/copper-type cytochrome/quinol oxidase subunit 2 [K02275; EC 7.1.1.9]
* MjAS7_0983: cytochrome B558 subunit B [K02826; EC 7.1.1.5]
* MjAS7_0911: hypothetical protein [K24007]
* MjAS7_0915: putative respiratory nitrate reductase subunit cytochrome b-561 [K24008]
* MjAS7_0914: cytochrome c oxidase polypeptide 1 [K24009; EC 7.1.1.4]
* MjAS7_1218: cytochrome c oxidase polypeptide 1 [K24009; EC 7.1.1.4]
* MjAS7_0913: quinol oxidase subunit 2 [K24010; EC 7.1.1.4]
* MjAS7_1219: quinol oxidase polypeptide II [K24010; EC 7.1.1.4]
* MjAS7_0989: quinol oxidase subunit 1/3 [K24011; EC 7.1.1.4]
* MjAS7_0216: V-type ATP synthase alpha chain [K02117; EC 7.1.2.2, 7.2.2.1]
* MjAS7_0217: V-type ATP synthase beta chain [K02118]
* MjAS7_0218: V-type ATP synthase subunit D [K02120]
* MjAS7_0215: V-type proton ATPase subunit E [K02121]
* MjAS7_0214: V-type ATP synthase subunit F [K02122]
* MjAS7_0213: ATP synthase subunit I [K02123]
* MjAS7_0220: ATP synthase subunit K [K02124]
* MjAS7_1246: plasma-membrane proton-efflux P-type ATPase [K01535; EC 7.1.2.1]
* MjAS7_1411: inorganic pyrophosphatase [K01507; EC 3.6.1.1]

The pathway described above: Oxidative phosphorylation - Metallosphaera javensis
KEGG pathway mjn00190
Class: Metabolism > Energy metabolism

Modules complete in this genome:
* Succinate dehydrogenase, prokaryotes (M00149)
